MapMan bin: RNA biosynthesis > transcriptional regulation > transcription factor (DPB3)
Species: Vaccinium macrocarpon
Database: MapMan bin assignment (PLAZA 5.0)
Identifier: 15.5.48
Parent bin: RNA biosynthesis > transcriptional regulation

Genes assigned to this bin (1):
- vmacro14446
